# Lipoic acid metabolism - Qipengyuania aurantiaca
KEGG pathway qar00785
Organism: Qipengyuania aurantiaca (Prokaryotes > Bacteria > Alphaproteobacteria > Qipengyuania)
Genes are placed on KEGG's reference pathway by orthology. The organism may not use every step.
Only part of this genome's gene assignments is listed here.
Class: Metabolism > Metabolism of cofactors and vitamins

Pyruvate oxidation, pyruvate => acetyl-CoA (module M00307, complete in this genome):
1. Pyruvate + Thiamin diphosphate => 2-(alpha-Hydroxyethyl)thiamine diphosphate. Pyruvate + Thiamin diphosphate <=> 2-(alpha-Hydroxyethyl)thiamine diphosphate + CO2 (R00014, EC 1.2.4.1). Catalysed by pyruvate dehydrogenase E1 component subunit alpha: pdhA (K3148_12495); pyruvate dehydrogenase E1 component subunit beta: K3148_12490.
2. 2-(alpha-Hydroxyethyl)thiamine diphosphate + Enzyme N6-(lipoyl)lysine <=> [Dihydrolipoyllysine-residue acetyltransferase] S-acetyldihydrolipoyllysine + Thiamin diphosphate (R03270, EC 1.2.4.1). Catalysed by pyruvate dehydrogenase E1 component subunit alpha: pdhA; pyruvate dehydrogenase E1 component subunit beta: K3148_12490.
3. [Dihydrolipoyllysine-residue acetyltransferase] S-acetyldihydrolipoyllysine => Acetyl-CoA + Enzyme N6-(dihydrolipoyl)lysine. Acetyl-CoA + Enzyme N6-(dihydrolipoyl)lysine <=> CoA + [Dihydrolipoyllysine-residue acetyltransferase] S-acetyldihydrolipoyllysine (R02569, EC 2.3.1.12). Catalysed by pyruvate dehydrogenase E2 component (dihydrolipoyllysine-residue acetyltransferase): K3148_12300.
- Alternative to steps 1-3: Pyruvate => Acetyl-CoA. Pyruvate + CoA + NAD+ <=> Acetyl-CoA + CO2 + NADH + H+ (R00209, EC 1.2.1.104). Catalysed by pyruvate dehydrogenase E1 component subunit alpha: pdhA; pyruvate dehydrogenase E1 component subunit beta: K3148_12490; dihydrolipoyl dehydrogenase: lpdA (K3148_11355), lpdA (K3148_12315); pyruvate dehydrogenase E2 component (dihydrolipoyllysine-residue acetyltransferase): K3148_12300.
4. Enzyme N6-(dihydrolipoyl)lysine <=> Enzyme N6-(lipoyl)lysine. Enzyme N6-(dihydrolipoyl)lysine + NAD+ <=> Enzyme N6-(lipoyl)lysine + NADH + H+ (R07618, EC 1.8.1.4). Catalysed by dihydrolipoyl dehydrogenase: lpdA.

Lipoic acid biosynthesis, plants and bacteria, octanoyl-ACP => dihydrolipoyl-E2/H (module M00881, complete in this genome):
1. Octanoyl-[acp] => [Lipoyl-carrier protein E2]-N6-octanoyl-L-lysine. Octanoyl-[acp] + Lipoyl-carrier protein E2 <=> [Lipoyl-carrier protein E2]-N6-octanoyl-L-lysine + Acyl-carrier protein (R12427, EC 2.3.1.181). Catalysed by lipoyl(octanoyl) transferase: lipB (K3148_02630).
2. [Lipoyl-carrier protein E2]-N6-octanoyl-L-lysine => Enzyme N6-(dihydrolipoyl)lysine. [Lipoyl-carrier protein E2]-N6-octanoyl-L-lysine + [Fe-S] cluster scaffold protein carrying a [4Fe-4S]2+ cluster + 2 S-Adenosyl-L-methionine + 2 Reduced [2Fe-2S] ferredoxin + 8 H+ <=> Enzyme N6-(dihydrolipoyl)lysine + [Fe-S] cluster scaffold protein + 2 Hydrogen sulfide + 4 Fe2+ + 2 L-Methionine + 2 5'-Deoxyadenosine + 2 Oxidized [2Fe-2S] ferredoxin (R12423, EC 2.8.1.8). Catalysed by lipoyl synthase: lipA (K3148_12430).
3. From the substrate of step 1: Octanoyl-[acp] => [Glycine cleavage system H]-N6-octanoyl-L-lysine. Octanoyl-[acp] + Glycine cleavage system H <=> [Glycine cleavage system H]-N6-octanoyl-L-lysine + Acyl-carrier protein (R12428, EC 2.3.1.181). Catalysed by lipoyl(octanoyl) transferase: lipB.
4. [Glycine cleavage system H]-N6-octanoyl-L-lysine => Dihydrolipoylprotein. [Glycine cleavage system H]-N6-octanoyl-L-lysine + [Fe-S] cluster scaffold protein carrying a [4Fe-4S]2+ cluster + 2 S-Adenosyl-L-methionine + 2 Reduced [2Fe-2S] ferredoxin + 8 H+ <=> Dihydrolipoylprotein + [Fe-S] cluster scaffold protein + 2 Hydrogen sulfide + 4 Fe2+ + 2 L-Methionine + 2 5'-Deoxyadenosine + 2 Oxidized [2Fe-2S] ferredoxin (R12424, EC 2.8.1.8). Catalysed by lipoyl synthase: lipA.

Glycine cleavage system (module M00621, complete in this genome):
1. Glycine + Lipoylprotein <=> [Protein]-S8-aminomethyldihydrolipoyllysine + CO2 (R03425, EC 1.4.4.2). Catalysed by glycine cleavage system P protein (glycine dehydrogenase) subunit 1: gcvPA (K3148_02960); glycine cleavage system P protein (glycine dehydrogenase) subunit 2: gcvPB (K3148_02955).
2. [Protein]-S8-aminomethyldihydrolipoyllysine + Tetrahydrofolate <=> Dihydrolipoylprotein + 5,10-Methylenetetrahydrofolate + Ammonia (R04125, EC 2.1.2.10). Catalysed by glycine cleavage system T protein (aminomethyltransferase): gcvT (K3148_02970).
3. Dihydrolipoylprotein <=> Lipoylprotein. Dihydrolipoylprotein + NAD+ <=> Lipoylprotein + NADH + H+ (R03815, EC 1.8.1.4). Catalysed by dihydrolipoyl dehydrogenase: lpdA.
4. From the substrate of step 2: Glycine + Tetrahydrofolate => Ammonia + 5,10-Methylenetetrahydrofolate. Glycine + Tetrahydrofolate + NAD+ <=> 5,10-Methylenetetrahydrofolate + Ammonia + CO2 + NADH + H+ (R01221, EC 1.4.1.27). Catalysed by glycine cleavage system P protein (glycine dehydrogenase) subunit 1: gcvPA; glycine cleavage system P protein (glycine dehydrogenase) subunit 2: gcvPB; dihydrolipoyl dehydrogenase: lpdA; glycine cleavage system T protein (aminomethyltransferase): gcvT; glycine cleavage system H protein: gcvH (K3148_02965).

Further reactions:
- Links Enzyme N6-(dihydrolipoyl)lysine + 2-Methylpropanoyl-CoA and [Dihydrolipoyllysine-residue (2-methylpropanoyl)transferase] S-(2-methylpropanoyl)dihydrolipoyllysine. 2-Methylpropanoyl-CoA + Enzyme N6-(dihydrolipoyl)lysine <=> CoA + [Dihydrolipoyllysine-residue (2-methylpropanoyl)transferase] S-(2-methylpropanoyl)dihydrolipoyllysine (R02662, EC 2.3.1.168). Catalysed by 2-oxoisovalerate dehydrogenase E2 component (dihydrolipoyl transacylase): K3148_00270.
- Links Enzyme N6-(dihydrolipoyl)lysine + (S)-2-Methylbutanoyl-CoA and [Dihydrolipoyllysine-residue (2-methylpropanoyl)transferase] S-(2-methylbutanoyl)dihydrolipoyllysine. (S)-2-Methylbutanoyl-CoA + Enzyme N6-(dihydrolipoyl)lysine <=> CoA + [Dihydrolipoyllysine-residue (2-methylpropanoyl)transferase] S-(2-methylbutanoyl)dihydrolipoyllysine (R03174, EC 2.3.1.168). Catalysed by 2-oxoisovalerate dehydrogenase E2 component (dihydrolipoyl transacylase): K3148_00270.
- Links Enzyme N6-(dihydrolipoyl)lysine + 3-Methylbutanoyl-CoA and [Dihydrolipoyllysine-residue (2-methylpropanoyl)transferase] S-(3-methylbutanoyl)dihydrolipoyllysine. 3-Methylbutanoyl-CoA + Enzyme N6-(dihydrolipoyl)lysine <=> CoA + [Dihydrolipoyllysine-residue (2-methylpropanoyl)transferase] S-(3-methylbutanoyl)dihydrolipoyllysine (R04097, EC 2.3.1.168). Catalysed by 2-oxoisovalerate dehydrogenase E2 component (dihydrolipoyl transacylase): K3148_00270.
- 2-Oxoglutarate + Thiamin diphosphate => 3-Carboxy-1-hydroxypropyl-ThPP. 2-Oxoglutarate + Thiamin diphosphate <=> 3-Carboxy-1-hydroxypropyl-ThPP + CO2 (R00621, EC 1.2.4.2). Catalysed by 2-oxoglutarate dehydrogenase E1 component: K3148_11375.
- 3-Carboxy-1-hydroxypropyl-ThPP + Enzyme N6-(lipoyl)lysine <=> [Dihydrolipoyllysine-residue succinyltransferase] S-succinyldihydrolipoyllysine + Thiamin diphosphate (R03316, EC 1.2.4.2). Catalysed by 2-oxoglutarate dehydrogenase E1 component: K3148_11375.
- Links Thiamin diphosphate + 3-Methyl-2-oxobutanoic acid and 2-Methyl-1-hydroxypropyl-ThPP. 3-Methyl-2-oxobutanoic acid + Thiamin diphosphate <=> 2-Methyl-1-hydroxypropyl-ThPP + CO2 (R07599, EC 1.2.4.4). Catalysed by 2-oxoisovalerate dehydrogenase E1 component subunit alpha: K3148_00285; 2-oxoisovalerate dehydrogenase E1 component subunit beta: K3148_00280.
- Links 2-Methyl-1-hydroxypropyl-ThPP + Enzyme N6-(lipoyl)lysine and Thiamin diphosphate + [Dihydrolipoyllysine-residue (2-methylpropanoyl)transferase] S-(2-methylpropanoyl)dihydrolipoyllysine. 2-Methyl-1-hydroxypropyl-ThPP + Enzyme N6-(lipoyl)lysine <=> [Dihydrolipoyllysine-residue (2-methylpropanoyl)transferase] S-(2-methylpropanoyl)dihydrolipoyllysine + Thiamin diphosphate (R07600, EC 1.2.4.4). Catalysed by 2-oxoisovalerate dehydrogenase E1 component subunit alpha: K3148_00285; 2-oxoisovalerate dehydrogenase E1 component subunit beta: K3148_00280.
- Links Thiamin diphosphate + 4-Methyl-2-oxopentanoate and 3-Methyl-1-hydroxybutyl-ThPP. 4-Methyl-2-oxopentanoate + Thiamin diphosphate <=> 3-Methyl-1-hydroxybutyl-ThPP + CO2 (R07601, EC 1.2.4.4). Catalysed by 2-oxoisovalerate dehydrogenase E1 component subunit alpha: K3148_00285; 2-oxoisovalerate dehydrogenase E1 component subunit beta: K3148_00280.
- Links 3-Methyl-1-hydroxybutyl-ThPP + Enzyme N6-(lipoyl)lysine and Thiamin diphosphate + [Dihydrolipoyllysine-residue (2-methylpropanoyl)transferase] S-(3-methylbutanoyl)dihydrolipoyllysine. 3-Methyl-1-hydroxybutyl-ThPP + Enzyme N6-(lipoyl)lysine <=> [Dihydrolipoyllysine-residue (2-methylpropanoyl)transferase] S-(3-methylbutanoyl)dihydrolipoyllysine + Thiamin diphosphate (R07602, EC 1.2.4.4). Catalysed by 2-oxoisovalerate dehydrogenase E1 component subunit alpha: K3148_00285; 2-oxoisovalerate dehydrogenase E1 component subunit beta: K3148_00280.
- Links Thiamin diphosphate + (S)-3-Methyl-2-oxopentanoic acid and 2-Methyl-1-hydroxybutyl-ThPP. (S)-3-Methyl-2-oxopentanoic acid + Thiamin diphosphate <=> 2-Methyl-1-hydroxybutyl-ThPP + CO2 (R07603, EC 1.2.4.4). Catalysed by 2-oxoisovalerate dehydrogenase E1 component subunit alpha: K3148_00285; 2-oxoisovalerate dehydrogenase E1 component subunit beta: K3148_00280.
- Links 2-Methyl-1-hydroxybutyl-ThPP + Enzyme N6-(lipoyl)lysine and Thiamin diphosphate + [Dihydrolipoyllysine-residue (2-methylpropanoyl)transferase] S-(2-methylbutanoyl)dihydrolipoyllysine. 2-Methyl-1-hydroxybutyl-ThPP + Enzyme N6-(lipoyl)lysine <=> [Dihydrolipoyllysine-residue (2-methylpropanoyl)transferase] S-(2-methylbutanoyl)dihydrolipoyllysine + Thiamin diphosphate (R07604, EC 1.2.4.4). Catalysed by 2-oxoisovalerate dehydrogenase E1 component subunit alpha: K3148_00285; 2-oxoisovalerate dehydrogenase E1 component subunit beta: K3148_00280.
- [Dihydrolipoyllysine-residue succinyltransferase] S-glutaryldihydrolipoyllysine => Enzyme N6-(dihydrolipoyl)lysine + Glutaryl-CoA. Glutaryl-CoA + Enzyme N6-(dihydrolipoyl)lysine <=> CoA + [Dihydrolipoyllysine-residue succinyltransferase] S-glutaryldihydrolipoyllysine (R02571, EC 2.3.1.61). Catalysed by 2-oxoglutarate dehydrogenase E2 component (dihydrolipoamide succinyltransferase): odhB (K3148_11370).
- [Dihydrolipoyllysine-residue succinyltransferase] S-succinyldihydrolipoyllysine => Succinyl-CoA + Enzyme N6-(dihydrolipoyl)lysine. Succinyl-CoA + Enzyme N6-(dihydrolipoyl)lysine <=> CoA + [Dihydrolipoyllysine-residue succinyltransferase] S-succinyldihydrolipoyllysine (R02570, EC 2.3.1.61). Catalysed by 2-oxoglutarate dehydrogenase E2 component (dihydrolipoamide succinyltransferase): odhB.

Modules complete in this genome:
- Glycine cleavage system (M00621)
- Pyruvate oxidation, pyruvate => acetyl-CoA (M00307)
- Lipoic acid biosynthesis, plants and bacteria, octanoyl-ACP => dihydrolipoyl-E2/H (M00881)
